MapMan bin: RNA processing > organelle machinery > ribonuclease activities > exoribonuclease (RNase R)
Species: Chenopodium quinoa
Database: MapMan bin assignment (PLAZA 5.0)
Identifier: 16.11.1.2
Parent bin: RNA processing > organelle machinery > ribonuclease activities

Genes assigned to this bin (2):
- AUR62025794
- AUR62038110
